Tetrahydrofolate biosynthesis in Plasmodium vivax Sal-1

Class: Cofactor biosynthesis. Proteins placed by automatic annotation (unreviewed entries).

Sub-pathway: 4-aminobenzoate from chorismate
Step 1 of 2: aminodeoxychorismate synthase (EC 2.6.1.85). Genes: PVX_099530 (A5K6T8)
  chorismate + L-glutamine = 4-amino-4-deoxychorismate + L-glutamate [RHEA:11672]

Sub-pathway: 5,6,7,8-tetrahydrofolate from 7,8-dihydrofolate
Step 1 of 1: dihydrofolate reductase (EC 1.5.1.3); thymidylate synthase (EC 2.1.1.45). Genes: PVX_089950 (A5K620)
  (6S)-5,6,7,8-tetrahydrofolate + NADP(+) = 7,8-dihydrofolate + NADPH + H(+) [RHEA:15009]
  dUMP + (6R)-5,10-methylene-5,6,7,8-tetrahydrofolate = 7,8-dihydrofolate + dTMP [RHEA:12104]
